3,8-divinyl-chlorophyllide a biosynthesis I (aerobic, light-dependent)

Organism: Oryza barthii
Source: ObarthiiCyc enzyme list, placed on PMN pathways by enzyme name (computationally predicted pathway/genome database)

Reaction steps:
1. uroporphyrinogen-III + 4 H+ => coproporphyrinogen III + 4 CO2 (EC 4.1.1.37; UROGENDECARBOX-RXN)
   enzyme: uroporphyrinogen decarboxylase, encoded by OBART03G16590, OBART03G16740, OBART01G23120
2. coproporphyrinogen III + dioxygen + 2 H+ => protoporphyrinogen IX + 2 CO2 + 2 H2O (EC 1.3.3.3; RXN0-1461)
   enzyme: coproporphyrinogen III oxidase, encoded by OBART04G25360
3. protoporphyrinogen IX + 3 dioxygen => protoporphyrin IX + 3 hydrogen peroxide (EC 1.3.3.4; PROTOPORGENOXI-RXN)
   enzyme: protoporphyrinogen oxidase, encoded by OBART12G07840, OBART01G11970, OBART04G16920
4. ATP + protoporphyrin IX + Mg2+ + H2O => 3 H+ + Mg-protoporphyrin + phosphate + ADP (EC 6.6.1.1; RXN1F-20)
   enzyme: magnesium chelatase, encoded by OBART03G15600, OBART03G15620, OBART03G23240, OBART03G38430, OBART07G24920, OBART07G24940
5. S-adenosyl-L-methionine + Mg-protoporphyrin => S-adenosyl-L-homocysteine + magnesium-protoporphyrin IX 13-monomethyl ester (EC 2.1.1.11; RXN-MG-PROTOPORPHYRIN-METHYLESTER-SYN)
   no enzyme is linked to this step in the database
6. magnesium-protoporphyrin IX 13-monomethyl ester + dioxygen + NADPH + H+ => 131-hydroxy-magnesium-protoporphyrin IX 13-monomethyl ester + NADP+ + H2O (EC 1.14.13.81; RXN-5282)
   enzyme: magnesium-protoporphyrin-IX 13-monomethyl ester,NADPH:oxygen monooxygenase, encoded by OBART01G11290
7. 131-hydroxy-magnesium-protoporphyrin IX 13-monomethyl ester + NADPH + H+ + dioxygen => 131-oxo-magnesium-protoporphyrin IX 13-monomethyl ester + NADP+ + 2 H2O (EC 1.14.13.81; RXN-5283)
   enzyme: 131-hydroxy-magnesium-protoporphyrin IX 13-monomethyl ester 13-dehydrogenase, encoded by OBART01G11290
8. 131-oxo-magnesium-protoporphyrin IX 13-monomethyl ester + dioxygen + NADPH => 3,8-divinyl protochlorophyllide a + NADP+ + 2 H2O (EC 1.14.13.81; RXN-5284)
   enzyme: 131-oxo-magnesium-protoporphyrin IX 13-monomethyl ester dehydrogenase, encoded by OBART01G11290
9. 3,8-divinyl protochlorophyllide a + NADPH + H+ + hν => NADP+ + 3,8-divinyl chlorophyllide a (EC 1.3.1.33; RXN-5285)
   no enzyme is linked to this step in the database

Genes (14): OBART03G16590, OBART03G16740, OBART01G23120, OBART04G25360, OBART12G07840, OBART01G11970, OBART04G16920, OBART03G15600, OBART03G15620, OBART03G23240, OBART03G38430, OBART07G24920, OBART07G24940, OBART01G11290

Identifier: CHLOROPHYLL-SYN
Synonyms: light-dependent aerobic 3,8-divinyl-chlorophyllide a biosynthesis I; light-dependent aerobic chlorophyllide a biosynthesis I
Pathway class: Chlorophyllide a Biosynthesis
Linked pathways: chlorophyllide a -> chlorophyll a biosynthesis I; uroporphyrinogen-III -> tetrapyrrole biosynthesis I (from glutamate)
Evidence in the reference record: computational, experimental
References: PMID 1392602, 7889936, 20127142, 8616232

Summary (from the reference record of this pathway):
General Information: Chlorophyll is a green photosynthetic pigment found in photosynthetic plants, algae, and bacteria. Its name is derived from ancient Greek: chloros = green and phyllon = leaf. Chlorophyll absorbs mostly in the blue and, to a lesser extent, red portions of the electromagnetic spectrum, hence its intense green color. There are several variants of chlorophyll (for example, see chlorophyll cycle for the biosynthesis of chlorophyll b and bacteriochlorophyll a biosynthesis for the biosynthesis of bacteriochlorophyll a). T This pathway describes the formation of chlorophyllide a, an important intermediate in the biosynthesis of all chlorophylls. About This Pathway The biosynthetic pathway of chlorophylls begins with the condensation of eight molecules of 5-aminolevulinate (ALA, originating from L-glutamate) to uroporphyrinogen-III, the first cyclic tetrapyrrole (see tetrapyrrole biosynthesis I (from glutamate)). This compound is then sequentially converted to protoporphyrin IX, which is the branch-point intermediate to hemes and chlorophylls. The incorporation of Mg2+ into protoporphyrin IX occurs at the next step, resulting in the formation of Mg-protoporphyrin (MgP). A methyl transferase subsequently converts MgP into magnesium-protoporphyrin IX 13-monomethyl ester (MgPMME), which is the substrate for a cyclase reaction, involving molecular oxygen. The cyclase forms 3,8-divinyl protochlorophyllide a, an intermediate that contains a fifth ring (ring E), characteristic of all chlorophylls. Finally, a combined action by 3,8-divinyl protochlorophyllide a 8-vinyl-reductase (NADPH) and protochlorophyllide oxidoreductase results in the light-dependent formation of chlorophyllide a. This biosynthetic pathway, which occurs in all aerobic photosynthetic organisms, has been described through genetic analysis of bacterial mutants and in vitro reconstitution of individual reactions [PMID 9442890, 12242396, 14617630].
